Organism: Brassica napus
Source: MapMan bin assignment (PLAZA 5.0)

Genes assigned to this bin (2):
- A09p48420
- C08p30730

MapMan bin: Vesicle trafficking > post-Golgi trafficking > clathrin coated vesicle (CCV) machinery > AP-3 cargo adaptor complex > large subunit beta (AP3B)
Identifier: 22.3.1.4.2
Parent bin: Vesicle trafficking > post-Golgi trafficking > clathrin coated vesicle (CCV) machinery > AP-3 cargo adaptor complex
